Transport, Inner Membrane in Marivita geojedonensis DPG 138
Subsystem of EMBL GEMs Marivita geojedonensis DPG 138, a genome-scale metabolic model of Marivita geojedonensis DPG 138. It holds 113 reactions and 85 genes.
The model file names no subsystems; reactions are grouped by the subsystem or pathway that their identifiers have in BiGG, VMH, KEGG or MetaCyc, so a group may be only a fragment of its pathway.

reaction | equation | compartment | EC | gene rule | PMID
2-Acyl-sn-glycero-3-phosphoethanolamine (n-C12:0) transporter via facilitated diffusion (periplasm) | 2-Acyl-sn-glycero-3-phosphoethanolamine (n-C12:0) [periplasm] → 2-Acyl-sn-glycero-3-phosphoethanolamine (n-C12:0) [cytosol] | several | - | - | -
2-Acyl-sn-glycero-3-phosphoethanolamine (n-C14:1) transporter via facilitated diffusion (periplasm) | 2-Acyl-sn-glycero-3-phosphoethanolamine (n-C14:1) [periplasm] → 2-Acyl-sn-glycero-3-phosphoethanolamine (n-C14:1) [cytosol] | several | - | - | -
2-Acyl-sn-glycero-3-phosphoethanolamine (n-C16:1) transporter via facilitated diffusion (periplasm) | 2-Acyl-sn-glycero-3-phosphoethanolamine (n-C16:1) [periplasm] → 2-Acyl-sn-glycero-3-phosphoethanolamine (n-C16:1) [cytosol] | several | - | - | -
2DHGLCNkt tpp | H+ [periplasm] + 2-Dehydro-D-gluconate [periplasm] → H+ [cytosol] + 2-Dehydro-D-gluconate [cytosol] | several | - | - | -
DHCINM transport via diffusion   periplasm | 3,4-Dihydroxy-trans-cinnamate [periplasm] ⇌ 3,4-Dihydroxy-trans-cinnamate [cytosol] | several | - | - | -
H+/Isovalerate symport (periplasm) | H+ [periplasm] + 3-Methylbutanoic acid [periplasm] → H+ [cytosol] + 3-Methylbutanoic acid [cytosol] | several | - | WP_085636128.1 | -
Na+/Isovalerate symport (periplasm) | Sodium [periplasm] + 3-Methylbutanoic acid [periplasm] → Sodium [cytosol] + 3-Methylbutanoic acid [cytosol] | several | - | WP_085636128.1 | -
4-hydroxybenzoaldehyde transport in via proton symport  (periplasm) | H+ [periplasm] + 4-Hydroxybenzaldehyde [periplasm] → H+ [cytosol] + 4-Hydroxybenzaldehyde [cytosol] | several | - | - | -
4 hydroxyphenylacetate transport in via proton symport periplasm | H+ [periplasm] + 4-Hydroxyphenylacetate [periplasm] → H+ [cytosol] + 4-Hydroxyphenylacetate [cytosol] | several | - | WP_085637740.1 | -
Acetate reversible transport via proton symport (periplasm) | Acetate [periplasm] + H+ [periplasm] ⇌ Acetate [cytosol] + H+ [cytosol] | several | - | WP_085636128.1 | -
Na+/Acetate symport (periplasm) | Acetate [periplasm] + Sodium [periplasm] ⇌ Acetate [cytosol] + Sodium [cytosol] | several | - | WP_085636128.1 | -
D-alanyl-D-alanine (DalaDala) transport via ABC system (periplasm) | ATP [cytosol] + H2O [cytosol] + D-Alanyl-D-alanine [periplasm] → ADP [cytosol] + D-Alanyl-D-alanine [cytosol] + H+ [cytosol] + Phosphate [cytosol] | several | - | (WP_085634882.1 and WP_085634921.1 and WP_085636090.1 and WP_085636092.1 and WP_085638005.1) or (WP_085634882.1 and WP_085636089.1 and WP_085636090.1 and WP_085636092.1 and WP_085638005.1) or (WP_085634882.1 and WP_085636089.1 and WP_085636092.1 and WP_085637999.1 and WP_085638005.1) or (WP_085636089.1 and WP_085636092.1 and WP_085637999.1 and WP_085638005.1 and WP_085639115.1) | -
Arsenite transporter via sodium antiport (periplasm) | Arsenite [cytosol] + Sodium [periplasm] → Sodium [cytosol] + Arsenite [periplasm] | several | - | WP_085636427.1 | -
L-aspartate transport via ABC system (periplasm) | ATP [cytosol] + H2O [cytosol] + L-Aspartate [periplasm] → ADP [cytosol] + L-Aspartate [cytosol] + H+ [cytosol] + Phosphate [cytosol] | several | 3.6.3.21 | WP_085640553.1 and WP_085640555.1 and WP_085640557.1 and WP_085640559.1 | -
Butanol transport via proton symport (periplasm) | H+ [periplasm] + Butanol [periplasm] ⇌ H+ [cytosol] + Butanol [cytosol] | several | - | - | -
Butanesulfonate transport via ABC system (periplasm) | ATP [cytosol] + H2O [cytosol] + Butanesulfonate [periplasm] → ADP [cytosol] + Butanesulfonate [cytosol] + H+ [cytosol] + Phosphate [cytosol] | several | - | - | -
Butyrate transport via proton symport, reversible (periplasm) | Butyrate (n-C4:0) [periplasm] + H+ [periplasm] ⇌ Butyrate (n-C4:0) [cytosol] + H+ [cytosol] | several | - | WP_085636128.1 | -
Butyrate transport via sodium symport (periplasm) | Butyrate (n-C4:0) [periplasm] + Sodium [periplasm] → Butyrate (n-C4:0) [cytosol] + Sodium [cytosol] | several | - | WP_085636128.1 | -
Benzaldehyde transport in via proton symport (periplasm) | H+ [periplasm] + Benzaldehyde [periplasm] → H+ [cytosol] + Benzaldehyde [cytosol] | several | - | - | -
Benzoate transport in via proton symport (periplasm) | H+ [periplasm] + Benzoate [periplasm] → H+ [cytosol] + Benzoate [cytosol] | several | - | WP_085636700.1 | -
L-Cysteinylglycine (Cys-Gly) transport via ABC system (periplasm) | ATP [cytosol] + H2O [cytosol] + Cys-Gly [periplasm] → ADP [cytosol] + Cys-Gly [cytosol] + H+ [cytosol] + Phosphate [cytosol] | several | - | (WP_085634882.1 and WP_085634921.1 and WP_085636090.1 and WP_085636092.1 and WP_085638005.1) or (WP_085634882.1 and WP_085636089.1 and WP_085636090.1 and WP_085636092.1 and WP_085638005.1) or (WP_085634882.1 and WP_085636089.1 and WP_085636092.1 and WP_085637999.1 and WP_085638005.1) | -
CO2 transporter via diffusion (periplasm) | CO2 [periplasm] ⇌ CO2 [cytosol] | several | - | none (spontaneous) | -
D-alanine transport in via proton symport (periplasm) | D-Alanine [periplasm] + H+ [periplasm] → D-Alanine [cytosol] + H+ [cytosol] | several | - | - | -
D-arabinose transport via proton antiport (periplasm) | H+ [periplasm] + D Arabinose [cytosol] → H+ [cytosol] + D Arabinose [periplasm] | several | - | WP_085637704.1 | -
Ethanesulfonate transport via ABC system (periplasm) | ATP [cytosol] + H2O [cytosol] + Ethanesulfonate [periplasm] → ADP [cytosol] + Ethanesulfonate [cytosol] + H+ [cytosol] + Phosphate [cytosol] | several | - | - | -
Ethanol reversible transport via diffusion (periplasm) | Ethanol [periplasm] ⇌ Ethanol [cytosol] | several | - | none (spontaneous) | -
Fatty-acid--CoA ligase (isobutanoate transport via vectoral Co-A coupling) | ATP [cytosol] + CoA [cytosol] + H+ [periplasm] + Isobutyrate [periplasm] → AMP [cytosol] + H+ [cytosol] + Diphosphate [cytosol] + Isobutyryl-CoA [cytosol] | several | - | - | -
Enterochelin transport2 via ABC system periplasm | ATP [cytosol] + Enterochelin [cytosol] + H2O [cytosol] → ADP [cytosol] + H+ [cytosol] + Phosphate [cytosol] + Enterochelin [periplasm] | several | - | WP_085637813.1 | -
Ferulate transport via diffusion   periplasm | Ferulate [periplasm] ⇌ Ferulate [cytosol] | several | - | - | -
Formamide transport | Formamide [cytosol] ⇌ Formamide [periplasm] | several | - | - | -
Sn-glycerol-3-phosphocholine transport via ABC system (periplasm) | ATP [cytosol] + H2O [cytosol] + Sn-Glycero-3-phosphocholine [periplasm] → ADP [cytosol] + Sn-Glycero-3-phosphocholine [cytosol] + H+ [cytosol] + Phosphate [cytosol] | several | - | WP_085637113.1 and WP_085637116.1 and WP_085637119.1 and WP_085637158.1 | -
Sn-glycerol-3-phosphoethanolamine transport via ABC system (periplasm) | ATP [cytosol] + H2O [cytosol] + Sn-Glycero-3-phosphoethanolamine [periplasm] → ADP [cytosol] + Sn-Glycero-3-phosphoethanolamine [cytosol] + H+ [cytosol] + Phosphate [cytosol] | several | - | WP_085637113.1 and WP_085637116.1 and WP_085637119.1 and WP_085637158.1 | -
Sn-glycerol-3-phosphoglycerol transport via ABC system (periplasm) | ATP [cytosol] + H2O [cytosol] + Glycerophosphoglycerol [periplasm] → ADP [cytosol] + Glycerophosphoglycerol [cytosol] + H+ [cytosol] + Phosphate [cytosol] | several | - | WP_085637113.1 and WP_085637116.1 and WP_085637119.1 and WP_085637158.1 | -
Sn-glycerol-3-phosphoethanolamine transport via ABC system (periplasm) | ATP [cytosol] + H2O [cytosol] + Sn-Glycero-3-phospho-1-inositol [periplasm] → ADP [cytosol] + Sn-Glycero-3-phospho-1-inositol [cytosol] + H+ [cytosol] + Phosphate [cytosol] | several | - | WP_085637113.1 and WP_085637116.1 and WP_085637119.1 and WP_085637158.1 | -
Sn-glycerol-3-phosphoserine transport via ABC system (periplasm) | ATP [cytosol] + H2O [cytosol] + Glycerophosphoserine [periplasm] → ADP [cytosol] + Glycerophosphoserine [cytosol] + H+ [cytosol] + Phosphate [cytosol] | several | - | WP_085637113.1 and WP_085637116.1 and WP_085637119.1 and WP_085637158.1 | -
D-galactose transport via ABC system (periplasm) | ATP [cytosol] + H2O [cytosol] + D-Galactose [periplasm] → ADP [cytosol] + D-Galactose [cytosol] + H+ [cytosol] + Phosphate [cytosol] | several | 3.6.3.17 | WP_085635595.1 and WP_085637954.1 and WP_085637957.1 | -
D-glucose transport via ABC system (periplasm) | ATP [cytosol] + H2O [cytosol] + D-Glucose [periplasm] → ADP [cytosol] + D-Glucose [cytosol] + H+ [cytosol] + Phosphate [cytosol] | several | 3.6.3.17 | (WP_085635595.1 and WP_085637954.1 and WP_085637957.1) or (WP_085637757.1 and WP_085637760.1 and WP_085637763.1 and WP_085637768.1) | -
L-glutamate transport via ABC system (periplasm) | ATP [cytosol] + H2O [cytosol] + L-Glutamate [periplasm] → ADP [cytosol] + L-Glutamate [cytosol] + H+ [cytosol] + Phosphate [cytosol] | several | 3.6.3.21 | WP_085640553.1 and WP_085640555.1 and WP_085640557.1 and WP_085640559.1 | -
Glycine betaine transport via ABC system (periplasm) | ATP [cytosol] + H2O [cytosol] + Glycine betaine [periplasm] → ADP [cytosol] + Glycine betaine [cytosol] + H+ [cytosol] + Phosphate [cytosol] | several | - | WP_085640672.1 and WP_085640674.1 and WP_085640676.1 | -
Sn-Glycerol 2-phosphate transport via ABC system (periplasm) | ATP [cytosol] + H2O [cytosol] + Glycerol 2-phosphate [periplasm] → ADP [cytosol] + Glycerol 2-phosphate [cytosol] + H+ [cytosol] + Phosphate [cytosol] | several | - | WP_085637113.1 and WP_085637116.1 and WP_085637119.1 and WP_085637158.1 | -
Sn-Glycerol 3-phosphate transport via ABC system (periplasm) | ATP [cytosol] + H2O [cytosol] + Glycerol 3-phosphate [periplasm] → ADP [cytosol] + Glycerol 3-phosphate [cytosol] + H+ [cytosol] + Phosphate [cytosol] | several | 3.6.3.20 | WP_085637113.1 and WP_085637116.1 and WP_085637119.1 and WP_085637158.1 | -
Glycerol transport via channel (periplasm) | Glycerol [cytosol] ⇌ Glycerol [periplasm] | several | - | none (spontaneous) | -
Reduced glutathione via ABC system (periplasm) | ATP [cytosol] + H2O [cytosol] + Reduced glutathione [periplasm] → ADP [cytosol] + Reduced glutathione [cytosol] + H+ [cytosol] + Phosphate [cytosol] | several | - | WP_085634882.1 and WP_085635727.1 and WP_085636089.1 and WP_085636090.1 | -
H2O transport via diffusion (periplasm) | H2O [periplasm] ⇌ H2O [cytosol] | several | - | none (spontaneous) | -
H2s transport (periplasm) | Hydrogen sulfide [cytosol] → Hydrogen sulfide [periplasm] | several | - | none (spontaneous) | -
Hydrogen transport diffusion (periplasm) | H2 [periplasm] ⇌ H2 [cytosol] | several | - | none (spontaneous) | -
Hexanoate transport via proton symport, reversible (periplasm) | H+ [periplasm] + Hexanoate (n-C6:0) [periplasm] ⇌ H+ [cytosol] + Hexanoate (n-C6:0) [cytosol] | several | - | - | -
L-histidine transport via ABC system (periplasm) | ATP [cytosol] + H2O [cytosol] + L-Histidine [periplasm] → ADP [cytosol] + H+ [cytosol] + L-Histidine [cytosol] + Phosphate [cytosol] | several | 3.6.3.21 | (WP_085636739.1 and WP_085640531.1) or (WP_085636328.1 and WP_085636330.1 and WP_085638520.1 and WP_085638526.1) or (WP_085640553.1 and WP_085640555.1 and WP_085640557.1 and WP_085640559.1) or (WP_085639218.1 and WP_085639221.1 and WP_085641478.1 and WP_085641480.1 and WP_085641488.1) | -
L-isoleucine transport via ABC system (periplasm) | ATP [cytosol] + H2O [cytosol] + L-Isoleucine [periplasm] → ADP [cytosol] + H+ [cytosol] + L-Isoleucine [cytosol] + Phosphate [cytosol] | several | - | (WP_085640553.1 and WP_085640555.1 and WP_085640557.1 and WP_085640559.1) or (WP_085635420.1 and WP_085635671.1 and WP_085635674.1 and WP_085641154.1 and WP_085641478.1) | -
Isethionate transport via ABC system (periplasm) | ATP [cytosol] + H2O [cytosol] + Isethionic acid [periplasm] → ADP [cytosol] + H+ [cytosol] + Isethionic acid [cytosol] + Phosphate [cytosol] | several | - | - | -
KDO(2)-lipid IV A transport via ABC system (periplasm) | ATP [cytosol] + H2O [cytosol] + KDO(2)-lipid IV(A) [cytosol] → ADP [cytosol] + H+ [cytosol] + Phosphate [cytosol] + KDO(2)-lipid IV(A) [periplasm] | several | - | WP_085640477.1 or WP_085641097.1 or WP_085641346.1 | -
L-leucine transport via ABC system (periplasm) | ATP [cytosol] + H2O [cytosol] + L-Leucine [periplasm] → ADP [cytosol] + H+ [cytosol] + L-Leucine [cytosol] + Phosphate [cytosol] | several | - | (WP_085635421.1 and WP_085635671.1 and WP_085635672.1 and WP_085641478.1) or (WP_085640553.1 and WP_085640555.1 and WP_085640557.1 and WP_085640559.1) or (WP_085635420.1 and WP_085635671.1 and WP_085635674.1 and WP_085641154.1 and WP_085641478.1) or (WP_085639218.1 and WP_085639221.1 and WP_085641478.1 and WP_085641480.1 and WP_085641488.1) | -
Methanol reversible transport via diffusion (periplasm) | Methanol [periplasm] ⇌ Methanol [cytosol] | several | - | none (spontaneous) | -
L-methionine transport via ABC system (periplasm) | ATP [cytosol] + H2O [cytosol] + L-Methionine [periplasm] → ADP [cytosol] + H+ [cytosol] + L-Methionine [cytosol] + Phosphate [cytosol] | several | - | WP_085640553.1 and WP_085640555.1 and WP_085640557.1 and WP_085640559.1 | -
Methanesulfonate transport via ABC system (periplasm) | ATP [cytosol] + H2O [cytosol] + Methanesulfonate [periplasm] → ADP [cytosol] + H+ [cytosol] + Methanesulfonate [cytosol] + Phosphate [cytosol] | several | - | - | -
Nitrate transport via ABC system (periplasm) | ATP [cytosol] + H2O [cytosol] + Nitrate [periplasm] → ADP [cytosol] + H+ [cytosol] + Nitrate [cytosol] + Phosphate [cytosol] | several | 3.6.3.26 | WP_085635539.1 and WP_085635541.1 | -
Ornithine transport via ABC system (periplasm) | ATP [cytosol] + H2O [cytosol] + Ornithine [periplasm] → ADP [cytosol] + H+ [cytosol] + Ornithine [cytosol] + Phosphate [cytosol] | several | 3.6.3.21 | (WP_085636328.1 and WP_085636330.1 and WP_085638520.1 and WP_085638526.1) or (WP_085638520.1 and WP_085638523.1 and WP_085638526.1 and WP_085638697.1) | -
Oxalate:Formate antiporter (periplasm) | Formate [cytosol] + Oxalate [periplasm] ⇌ Oxalate [cytosol] + Formate [periplasm] | several | - | - | -
Phosphatidate transport via ABC system (n-C12:0, periplasm) | ATP [cytosol] + H2O [cytosol] + 1,2-didodecanoyl-sn-glycerol 3-phosphate [cytosol] → ADP [cytosol] + H+ [cytosol] + Phosphate [cytosol] + 1,2-didodecanoyl-sn-glycerol 3-phosphate [periplasm] | several | - | WP_085640477.1 or WP_085641097.1 or WP_085641346.1 | -
Phosphatidate transport via ABC system (n-C14:0, periplasm) | ATP [cytosol] + H2O [cytosol] + 1,2-ditetradecanoyl-sn-glycerol 3-phosphate [cytosol] → ADP [cytosol] + H+ [cytosol] + Phosphate [cytosol] + 1,2-ditetradecanoyl-sn-glycerol 3-phosphate [periplasm] | several | - | WP_085640477.1 or WP_085641097.1 or WP_085641346.1 | -
Phosphatidate transport via ABC system (n-C14:1, periplasm) | ATP [cytosol] + H2O [cytosol] + 1,2-ditetradec-7-enoyl-sn-glycerol 3-phosphate [cytosol] → ADP [cytosol] + H+ [cytosol] + Phosphate [cytosol] + 1,2-ditetradec-7-enoyl-sn-glycerol 3-phosphate [periplasm] | several | - | WP_085640477.1 or WP_085641097.1 or WP_085641346.1 | -
Phosphatidate transport via ABC system (n-C16:0, periplasm) | ATP [cytosol] + H2O [cytosol] + 1,2-dihexadecanoyl-sn-glycerol 3-phosphate [cytosol] → ADP [cytosol] + H+ [cytosol] + Phosphate [cytosol] + 1,2-dihexadecanoyl-sn-glycerol 3-phosphate [periplasm] | several | - | WP_085640477.1 or WP_085641097.1 or WP_085641346.1 | -
Phosphatidate transport via ABC system (n-C16:1, periplasm) | ATP [cytosol] + H2O [cytosol] + 1,2-dihexadec-9-enoyl-sn-glycerol 3-phosphate [cytosol] → ADP [cytosol] + H+ [cytosol] + Phosphate [cytosol] + 1,2-dihexadec-9-enoyl-sn-glycerol 3-phosphate [periplasm] | several | - | WP_085640477.1 or WP_085641097.1 or WP_085641346.1 | -
Phosphatidate transport via ABC system (n-C18:0, periplasm) | ATP [cytosol] + H2O [cytosol] + 1,2-dioctadecanoyl-sn-glycerol 3-phosphate [cytosol] → ADP [cytosol] + H+ [cytosol] + Phosphate [cytosol] + 1,2-dioctadecanoyl-sn-glycerol 3-phosphate [periplasm] | several | - | WP_085640477.1 or WP_085641097.1 or WP_085641346.1 | -
Phosphatidate transport via ABC system (n-C18:1, periplasm) | ATP [cytosol] + H2O [cytosol] + 1,2-dioctadec-11-enoyl-sn-glycerol 3-phosphate [cytosol] → ADP [cytosol] + H+ [cytosol] + Phosphate [cytosol] + 1,2-dioctadec-11-enoyl-sn-glycerol 3-phosphate [periplasm] | several | - | WP_085640477.1 or WP_085641097.1 or WP_085641346.1 | -
Phosphatidylethanolamine transport via ABC system (n-C12:0, periplasm) | ATP [cytosol] + H2O [cytosol] + Phosphatidylethanolamine (didodecanoyl, n-C12:0) [cytosol] → ADP [cytosol] + H+ [cytosol] + Phosphate [cytosol] + Phosphatidylethanolamine (didodecanoyl, n-C12:0) [periplasm] | several | - | WP_085635213.1 or WP_085640477.1 or WP_085641097.1 or WP_085641346.1 | -
Phosphatidylethanolamine transport via ABC system (n-C14:0, periplasm) | ATP [cytosol] + H2O [cytosol] + Phosphatidylethanolamine (ditetradecanoyl, n-C14:0) [cytosol] → ADP [cytosol] + H+ [cytosol] + Phosphate [cytosol] + Phosphatidylethanolamine (ditetradecanoyl, n-C14:0) [periplasm] | several | - | WP_085640477.1 or WP_085641097.1 or WP_085641346.1 | -
Phosphatidylethanolamine transport via ABC system (n-C14:1, periplasm) | ATP [cytosol] + H2O [cytosol] + Phosphatidylethanolamine (ditetradec-7-enoyl, n-C14:1) [cytosol] → ADP [cytosol] + H+ [cytosol] + Phosphate [cytosol] + Phosphatidylethanolamine (ditetradec-7-enoyl, n-C14:1) [periplasm] | several | - | WP_085640477.1 or WP_085641097.1 or WP_085641346.1 | -
Phosphatidylethanolamine transport via ABC system (n-C16:0, periplasm) | ATP [cytosol] + H2O [cytosol] + Phosphatidylethanolamine (dihexadecanoyl, n-C16:0) [cytosol] → ADP [cytosol] + H+ [cytosol] + Phosphate [cytosol] + Phosphatidylethanolamine (dihexadecanoyl, n-C16:0) [periplasm] | several | - | WP_085635213.1 or WP_085640477.1 or WP_085641097.1 or WP_085641346.1 | -
Phosphatidylethanolamine transport via ABC system (n-C16:1, periplasm) | ATP [cytosol] + H2O [cytosol] + Phosphatidylethanolamine (dihexadec-9enoyl, n-C16:1) [cytosol] → ADP [cytosol] + H+ [cytosol] + Phosphate [cytosol] + Phosphatidylethanolamine (dihexadec-9enoyl, n-C16:1) [periplasm] | several | - | WP_085635213.1 or WP_085640477.1 or WP_085641097.1 or WP_085641346.1 | -
Phosphatidylethanolamine transport via ABC system (n-C18:0, periplasm) | ATP [cytosol] + H2O [cytosol] + Phosphatidylethanolamine (dioctadecanoyl, n-C18:0) [cytosol] → ADP [cytosol] + H+ [cytosol] + Phosphate [cytosol] + Phosphatidylethanolamine (dioctadecanoyl, n-C18:0) [periplasm] | several | - | WP_085635213.1 or WP_085640477.1 or WP_085641097.1 or WP_085641346.1 | -
Phosphatidylethanolamine transport via ABC system (n-C18:1, periplasm) | ATP [cytosol] + H2O [cytosol] + Phosphatidylethanolamine (dioctadec-11-enoyl, n-C18:1) [cytosol] → ADP [cytosol] + H+ [cytosol] + Phosphate [cytosol] + Phosphatidylethanolamine (dioctadec-11-enoyl, n-C18:1) [periplasm] | several | - | WP_085635213.1 or WP_085640477.1 or WP_085641097.1 or WP_085641346.1 | -
Phosphatidylglycerol transport via ABC system (n-C12:0, periplasm) | ATP [cytosol] + H2O [cytosol] + Phosphatidylglycerol (didodecanoyl, n-C12:0) [cytosol] → ADP [cytosol] + H+ [cytosol] + Phosphate [cytosol] + Phosphatidylglycerol (didodecanoyl, n-C12:0) [periplasm] | several | - | WP_085640477.1 or WP_085641097.1 or WP_085641346.1 | -
Phosphatidylglycerol transport via ABC system (n-C14:0, periplasm) | ATP [cytosol] + H2O [cytosol] + Phosphatidylglycerol (ditetradecanoyl, n-C14:0) [cytosol] → ADP [cytosol] + H+ [cytosol] + Phosphate [cytosol] + Phosphatidylglycerol (ditetradecanoyl, n-C14:0) [periplasm] | several | - | WP_085640477.1 or WP_085641097.1 or WP_085641346.1 | -
Phosphatidylglycerol transport via ABC system (n-C14:1, periplasm) | ATP [cytosol] + H2O [cytosol] + Phosphatidylglycerol (ditetradec-7-enoyl, n-C14:1) [cytosol] → ADP [cytosol] + H+ [cytosol] + Phosphate [cytosol] + Phosphatidylglycerol (ditetradec-7-enoyl, n-C14:1) [periplasm] | several | - | WP_085640477.1 or WP_085641097.1 or WP_085641346.1 | -
Phosphatidylglycerol transport via ABC system (n-C16:0, periplasm) | ATP [cytosol] + H2O [cytosol] + Phosphatidylglycerol (dihexadecanoyl, n-C16:0) [cytosol] → ADP [cytosol] + H+ [cytosol] + Phosphate [cytosol] + Phosphatidylglycerol (dihexadecanoyl, n-C16:0) [periplasm] | several | - | WP_085640477.1 or WP_085641097.1 or WP_085641346.1 | -
Phosphatidylglycerol transport via ABC system (n-C16:1, periplasm) | ATP [cytosol] + H2O [cytosol] + Phosphatidylglycerol (dihexadec-9-enoyl, n-C16:1) [cytosol] → ADP [cytosol] + H+ [cytosol] + Phosphate [cytosol] + Phosphatidylglycerol (dihexadec-9-enoyl, n-C16:1) [periplasm] | several | - | WP_085640477.1 or WP_085641097.1 or WP_085641346.1 | -
Phosphatidylglycerol transport via ABC system (n-C18:0, periplasm) | ATP [cytosol] + H2O [cytosol] + Phosphatidylglycerol (dioctadecanoyl, n-C18:0) [cytosol] → ADP [cytosol] + H+ [cytosol] + Phosphate [cytosol] + Phosphatidylglycerol (dioctadecanoyl, n-C18:0) [periplasm] | several | - | WP_085640477.1 or WP_085641097.1 or WP_085641346.1 | -
Phosphatidylglycerol transport via ABC system (n-C18:1, periplasm) | ATP [cytosol] + H2O [cytosol] + Phosphatidylglycerol (dioctadec-11-enoyl, n-C18:1) [cytosol] → ADP [cytosol] + H+ [cytosol] + Phosphate [cytosol] + Phosphatidylglycerol (dioctadec-11-enoyl, n-C18:1) [periplasm] | several | - | WP_085640477.1 or WP_085641097.1 or WP_085641346.1 | -
Phosphatidylglycerophosphate transport via ABC system (n-C12:0, periplasm) | ATP [cytosol] + H2O [cytosol] + Phosphatidylglycerophosphate (didodecanoyl, n-C12:0) [cytosol] → ADP [cytosol] + H+ [cytosol] + Phosphate [cytosol] + Phosphatidylglycerophosphate (didodecanoyl, n-C12:0) [periplasm] | several | - | WP_085635213.1 or WP_085640477.1 or WP_085641097.1 or WP_085641346.1 | -
Phosphatidylglycerophosphate transport via ABC system (n-C14:0, periplasm) | ATP [cytosol] + H2O [cytosol] + Phosphatidylglycerophosphate (ditetradecanoyl, n-C14:0) [cytosol] → ADP [cytosol] + H+ [cytosol] + Phosphate [cytosol] + Phosphatidylglycerophosphate (ditetradecanoyl, n-C14:0) [periplasm] | several | - | WP_085640477.1 or WP_085641097.1 or WP_085641346.1 | -
Phosphatidylglycerophosphate transport via ABC system (n-C14:1, periplasm) | ATP [cytosol] + H2O [cytosol] + Phosphatidylglycerophosphate (ditetradec-7-enoyl, n-C14:1) [cytosol] → ADP [cytosol] + H+ [cytosol] + Phosphate [cytosol] + Phosphatidylglycerophosphate (ditetradec-7-enoyl, n-C14:1) [periplasm] | several | - | WP_085640477.1 or WP_085641097.1 or WP_085641346.1 | -
Phosphatidylglycerophosphate transport via ABC system (n-C16:0, periplasm) | ATP [cytosol] + H2O [cytosol] + Phosphatidylglycerophosphate (dihexadecanoyl, n-C16:0) [cytosol] → ADP [cytosol] + H+ [cytosol] + Phosphate [cytosol] + Phosphatidylglycerophosphate (dihexadecanoyl, n-C16:0) [periplasm] | several | - | WP_085635213.1 or WP_085640477.1 or WP_085641097.1 or WP_085641346.1 | -
Phosphatidylglycerophosphate transport via ABC system (n-C16:1, periplasm) | ATP [cytosol] + H2O [cytosol] + Phosphatidylglycerophosphate (dihexadec-9-enoyl, n-C16:1) [cytosol] → ADP [cytosol] + H+ [cytosol] + Phosphate [cytosol] + Phosphatidylglycerophosphate (dihexadec-9-enoyl, n-C16:1) [periplasm] | several | - | WP_085635213.1 or WP_085640477.1 or WP_085641097.1 or WP_085641346.1 | -
Phosphatidylglycerophosphate transport via ABC system (n-C18:0, periplasm) | ATP [cytosol] + H2O [cytosol] + Phosphatidylglycerophosphate (dioctadecanoyl, n-C18:0) [cytosol] → ADP [cytosol] + H+ [cytosol] + Phosphate [cytosol] + Phosphatidylglycerophosphate (dioctadecanoyl, n-C18:0) [periplasm] | several | - | WP_085635213.1 or WP_085640477.1 or WP_085641097.1 or WP_085641346.1 | -
Phosphatidylglycerophosphate transport via ABC system (n-C18:1, periplasm) | ATP [cytosol] + H2O [cytosol] + Phosphatidylglycerophosphate (dioctadec-11-enoyl, n-C18:1) [cytosol] → ADP [cytosol] + H+ [cytosol] + Phosphate [cytosol] + Phosphatidylglycerophosphate (dioctadec-11-enoyl, n-C18:1) [periplasm] | several | - | WP_085635213.1 or WP_085640477.1 or WP_085641097.1 or WP_085641346.1 | -
Phosphate transport in via three Na+ symporter (periplasm) | 3 Sodium [periplasm] + Phosphate [periplasm] → 3 Sodium [cytosol] + Phosphate [cytosol] | several | - | WP_085635114.1 | -
H+/Propionate symporter (periplasm) | H+ [periplasm] + Propionate (n-C3:0) [periplasm] → H+ [cytosol] + Propionate (n-C3:0) [cytosol] | several | - | WP_085636128.1 | -
Na+/Propionate symporter (periplasm) | Sodium [periplasm] + Propionate (n-C3:0) [periplasm] → Sodium [cytosol] + Propionate (n-C3:0) [cytosol] | several | - | WP_085636128.1 | -
L-proline transport via ABC system (periplasm) | ATP [cytosol] + H2O [cytosol] + L-Proline [periplasm] → ADP [cytosol] + H+ [cytosol] + Phosphate [cytosol] + L-Proline [cytosol] | several | - | (WP_085637043.1 and WP_085637049.1) or (WP_085640672.1 and WP_085640674.1 and WP_085640676.1) or (WP_085640553.1 and WP_085640555.1 and WP_085640557.1 and WP_085640559.1) or (WP_085639218.1 and WP_085639221.1 and WP_085641478.1 and WP_085641480.1 and WP_085641488.1) | -
L-Prolinylglycine (Pro-Gly) transport via ABC system (periplasm) | ATP [cytosol] + H2O [cytosol] + L-Prolinylglycine [periplasm] → ADP [cytosol] + H+ [cytosol] + Phosphate [cytosol] + L-Prolinylglycine [cytosol] | several | - | (WP_085634882.1 and WP_085634921.1 and WP_085636090.1 and WP_085636092.1 and WP_085638005.1) or (WP_085634882.1 and WP_085636089.1 and WP_085636090.1 and WP_085636092.1 and WP_085638005.1) or (WP_085634882.1 and WP_085636089.1 and WP_085636092.1 and WP_085637999.1 and WP_085638005.1) | -
Putrescine transport via ABC system (periplasm) | ATP [cytosol] + H2O [cytosol] + Putrescine [periplasm] → ADP [cytosol] + H+ [cytosol] + Phosphate [cytosol] + Putrescine [cytosol] | several | 3.6.3.31 | WP_085635455.1 or (WP_085634848.1 and WP_085634850.1 and WP_085634851.1 and WP_085634852.1) or (WP_085634850.1 and WP_085634851.1 and WP_085634852.1 and WP_085635232.1) or (WP_085635455.1 and WP_085635456.1 and WP_085635458.1 and WP_085635459.1) | -
Pyruvate reversible transport via proton symport (periplasm) | H+ [periplasm] + Pyruvate [periplasm] ⇌ H+ [cytosol] + Pyruvate [cytosol] | several | - | WP_085636128.1 | -
Pyruvate transport via sodium symport | Sodium [periplasm] + Pyruvate [periplasm] → Sodium [cytosol] + Pyruvate [cytosol] | several | - | WP_085636128.1 | -
D-ribose transport via ABC system (periplasm) | ATP [cytosol] + H2O [cytosol] + D-Ribose [periplasm] → ADP [cytosol] + H+ [cytosol] + Phosphate [cytosol] + D-Ribose [cytosol] | several | 3.6.3.17 | WP_085635595.1 | -
Salmochelin S4 transport via ABC system periplasm | ATP [cytosol] + H2O [cytosol] + Salmochelin-S4 [cytosol] → ADP [cytosol] + H+ [cytosol] + Phosphate [cytosol] + Salmochelin-S4 [periplasm] | several | - | WP_085637813.1 | -
Sulfoacetate transport via ABC system (periplasm) | ATP [cytosol] + H2O [cytosol] + Sulfoacetate [periplasm] → ADP [cytosol] + H+ [cytosol] + Phosphate [cytosol] + Sulfoacetate [cytosol] | several | - | - | -
Taurine transport via ABC system (periplasm) | ATP [cytosol] + H2O [cytosol] + Taurine [periplasm] → ADP [cytosol] + H+ [cytosol] + Phosphate [cytosol] + Taurine [cytosol] | several | 3.6.3.36 | - | -
L-valine transport via ABC system (periplasm) | ATP [cytosol] + H2O [cytosol] + L-Valine [periplasm] → ADP [cytosol] + H+ [cytosol] + Phosphate [cytosol] + L-Valine [cytosol] | several | - | (WP_085640553.1 and WP_085640555.1 and WP_085640557.1 and WP_085640559.1) or (WP_085635420.1 and WP_085635671.1 and WP_085635674.1 and WP_085641154.1 and WP_085641478.1) | -
L-arginine transport via ABC system (periplasm) | ATP [cytosol] + H2O [cytosol] + L-Arginine [periplasm] → ADP [cytosol] + L-Arginine [cytosol] + H+ [cytosol] + Phosphate [cytosol] | several | 3.6.3.21 | (WP_085636739.1 and WP_085640531.1) or (WP_085636328.1 and WP_085636330.1 and WP_085638520.1 and WP_085638526.1) or (WP_085638520.1 and WP_085638523.1 and WP_085638526.1 and WP_085638697.1) or (WP_085640553.1 and WP_085640555.1 and WP_085640557.1 and WP_085640559.1) | -
L-arginine transport out via proton antiport (cytoplasm to periplasm) | L-Arginine [cytosol] + H+ [periplasm] → H+ [cytosol] + L-Arginine [periplasm] | several | - | WP_085636364.1 | -
Arsenate reversible transport via symport (periplasm) | H+ [periplasm] + Arsenate [periplasm] ⇌ Arsenate [cytosol] + H+ [cytosol] | several | - | - | -
Arsenate transporter via sodium antiport (periplasm) | Arsenate [cytosol] + Sodium [periplasm] → Sodium [cytosol] + Arsenate [periplasm] | several | - | WP_085636427.1 | -
L-cysteine uptake via ABC system (periplasm) | ATP [cytosol] + H2O [cytosol] + L-Cysteine [periplasm] → ADP [cytosol] + L-Cysteine [cytosol] + H+ [cytosol] + Phosphate [cytosol] | several | 3.6.3.21 | WP_085636736.1 and WP_085636739.1 and WP_085636820.1 | -
L-cysteine export via facilitated transport | L-Cysteine [cytosol] → L-Cysteine [periplasm] | several | - | WP_085637526.1 | -
Indole transport via proton symport, irreversible (periplasm) | H+ [cytosol] + Indole [cytosol] → H+ [periplasm] + Indole [periplasm] | several | - | WP_085639058.1 | -
Indole transport via proton symport, reversible (periplasm) | H+ [periplasm] + Indole [periplasm] ⇌ H+ [cytosol] + Indole [cytosol] | several | - | - | -
L-lysine transport via ABC system (periplasm) | ATP [cytosol] + H2O [cytosol] + L-Lysine [periplasm] → ADP [cytosol] + H+ [cytosol] + L-Lysine [cytosol] + Phosphate [cytosol] | several | 3.6.3.21 | (WP_085636739.1 and WP_085640531.1) or (WP_050931870.1 and WP_085636330.1 and WP_085638061.1 and WP_085640529.1) or (WP_050931871.1 and WP_085636329.1 and WP_085638520.1 and WP_085638697.1) or (WP_085636328.1 and WP_085636330.1 and WP_085638520.1 and WP_085638526.1) or (WP_085638520.1 and WP_085638523.1 and WP_085638526.1 and WP_085638697.1) | -
L-lysine transport out via proton antiport (cytoplasm to periplasm) | L-Lysine [cytosol] + H+ [periplasm] → H+ [cytosol] + L-Lysine [periplasm] | several | - | WP_085634825.1 or WP_085636364.1 | -
Spermidine transport via ABC system (periplasm) | ATP [cytosol] + H2O [cytosol] + Spermidine [periplasm] → ADP [cytosol] + H+ [cytosol] + Phosphate [cytosol] + Spermidine [cytosol] | several | 3.6.3.31 | WP_085635455.1 and WP_085635456.1 and WP_085635458.1 and WP_085635459.1 | -
Spermidine transport out via proton antiport (periplasm) | Spermidine [cytosol] + H+ [periplasm] → H+ [cytosol] + Spermidine [periplasm] | several | - | (WP_085635599.1 and WP_085640942.1) or (WP_085638541.1 and WP_085640942.1) | -
L-threonine transport via ABC system (periplasm) | ATP [cytosol] + H2O [cytosol] + L-Threonine [periplasm] → ADP [cytosol] + H+ [cytosol] + Phosphate [cytosol] + L-Threonine [cytosol] | several | - | WP_085635420.1 and WP_085635671.1 and WP_085635674.1 and WP_085641154.1 and WP_085641478.1 | -
L-threonine efflux transport via proton antiport (periplasm) | L-Threonine [cytosol] + H+ [periplasm] → H+ [cytosol] + L-Threonine [periplasm] | several | - | WP_085639297.1 | -